# Amino sugar and nucleotide sugar metabolism - Puccinia graminis
KEGG pathway pgr00520
Organism: Puccinia graminis (Eukaryotes > Fungi > Basidiomycetes > Pucciniomycetes)
Derived from the reference map by orthology, which does not show that the pathway is active here.
Class: Metabolism > Glycan biosynthesis and metabolism

UDP-GlcNAc biosynthesis, eukaryotes, Fru-6P => UDP-GlcNAc (module M00892, complete in this genome):
1. D-Fructose 6-phosphate => D-Glucosamine 6-phosphate. L-Glutamine + D-Fructose 6-phosphate <=> L-Glutamate + D-Glucosamine 6-phosphate (R00768, EC 2.6.1.16). Catalysed by glutamine---fructose-6-phosphate transaminase (isomerizing): PGTG_19602.
2. D-Glucosamine 6-phosphate => N-Acetyl-D-glucosamine 6-phosphate. Acetyl-CoA + D-Glucosamine 6-phosphate <=> CoA + N-Acetyl-D-glucosamine 6-phosphate (R02058, EC 2.3.1.4). Catalysed by glucosamine-phosphate N-acetyltransferase: PGTG_02341.
3. N-Acetyl-D-glucosamine 6-phosphate <=> N-Acetyl-alpha-D-glucosamine 1-phosphate (R08193, EC 5.4.2.3). Catalysed by phosphoacetylglucosamine mutase: PGTG_05011.
4. N-Acetyl-alpha-D-glucosamine 1-phosphate => UDP-N-acetyl-alpha-D-glucosamine. UTP + N-Acetyl-alpha-D-glucosamine 1-phosphate <=> Diphosphate + UDP-N-acetyl-alpha-D-glucosamine (R00416, EC 2.7.7.23). Catalysed by UDP-N-acetylglucosamine/UDP-N-acetylgalactosamine diphosphorylase: PGTG_14905.

UDP-Glc biosynthesis, Glc => UDP-Glc (module M00549, complete in this genome):
1. alpha-D-Glucose => alpha-D-Glucose 6-phosphate. ATP + alpha-D-Glucose <=> ADP + alpha-D-Glucose 6-phosphate (R01786, EC 2.7.1.1). Catalysed by hexokinase: PGTG_17913, PGTG_18333, PGTG_20026, PGTG_21618, PGTG_21621.
2. alpha-D-Glucose 6-phosphate <=> D-Glucose 1-phosphate. D-Glucose 1-phosphate <=> alpha-D-Glucose 6-phosphate (R00959, EC 5.4.2.2). Catalysed by phosphoglucomutase: PGTG_06082, PGTG_13901.
3. D-Glucose 1-phosphate <=> UDP-glucose. UTP + D-Glucose 1-phosphate <=> Diphosphate + UDP-glucose (R00289, EC 2.7.7.9). Catalysed by UTP--glucose-1-phosphate uridylyltransferase: PGTG_17649.

GDP-Man biosynthesis, Man => GDP-Man (module M01015, complete in this genome):
1. D-Mannose => D-Mannose 6-phosphate. ATP + D-Mannose <=> ADP + D-Mannose 6-phosphate (R01326, EC 2.7.1.1). Catalysed by hexokinase: PGTG_17913, PGTG_18333, PGTG_20026, PGTG_21618, PGTG_21621.
2. D-Mannose 6-phosphate <=> D-Mannose 1-phosphate (R01818, EC 5.4.2.8). Catalysed by phosphomannomutase: PGTG_08430.
3. D-Mannose 1-phosphate <=> GDP-mannose. GTP + D-Mannose 1-phosphate <=> Diphosphate + GDP-mannose (R00885, EC 2.7.7.13). Catalysed by mannose-1-phosphate guanylyltransferase: PGTG_11653, PGTG_17414, PGTG_17834.

UDP-Gal biosynthesis, Gal => UDP-Gal (module M00554, complete in this genome):
1. alpha-D-Galactose => alpha-D-Galactose 1-phosphate. ATP + alpha-D-Galactose <=> ADP + alpha-D-Galactose 1-phosphate (R01092, EC 2.7.1.6). Catalysed by galactokinase: PGTG_07973.
2. alpha-D-Galactose 1-phosphate <=> UDP-alpha-D-galactose. UDP-glucose + alpha-D-Galactose 1-phosphate <=> D-Glucose 1-phosphate + UDP-alpha-D-galactose (R00955, EC 2.7.7.12). Catalysed by UDPglucose--hexose-1-phosphate uridylyltransferase: PGTG_11040.

UDP-Galf biosynthesis, UDP-Glc => UDP-Galf (module M01004, complete in this genome):
1. UDP-glucose <=> UDP-alpha-D-galactose (R00291, EC 5.1.3.2). Catalysed by UDP-glucose 4-epimerase: PGTG_06254, PGTG_14524.
2. UDP-alpha-D-galactose <=> UDP-alpha-D-galactofuranose (R00505, EC 5.4.99.9). Catalysed by UDP-galactopyranose mutase: PGTG_08259.

UDP-Xyl/L-Ara biosynthesis, UDP-Glc => UDP-Xyl => UDP-L-Ala (module M00997, partly present):
1. UDP-glucose => UDP-glucuronate. UDP-glucose + H2O + 2 NAD+ <=> UDP-glucuronate + 2 NADH + 2 H+ (R00286, EC 1.1.1.22). Catalysed by UDPglucose 6-dehydrogenase: PGTG_03905.
2. UDP-glucuronate => UDP-D-xylose. UDP-glucuronate <=> UDP-D-xylose + CO2 (R01384, EC 4.1.1.35). Catalysed by UDP-glucuronate decarboxylase: PGTG_01121.
3. UDP-D-xylose <=> UDP-L-arabinose. Reaction R01473. No gene is listed for this step.

Further reactions:
- N-Acetyl-alpha-D-galactosamine 1-phosphate <=> UDP-N-acetyl-D-galactosamine. UTP + N-Acetyl-alpha-D-galactosamine 1-phosphate <=> Diphosphate + UDP-N-acetyl-D-galactosamine (R10183, EC 2.7.7.83). Catalysed by UDP-N-acetylglucosamine/UDP-N-acetylgalactosamine diphosphorylase: PGTG_14905.
- D-Fructose 6-phosphate <=> D-Mannose 6-phosphate. D-Mannose 6-phosphate <=> D-Fructose 6-phosphate (R00772, EC 5.3.1.8). Catalysed by mannose-6-phosphate isomerase: PGTG_07085.
- UDP-N-acetyl-alpha-D-glucosamine => Chitin. UDP-N-acetyl-alpha-D-glucosamine + Chitin <=> UDP + Chitin (R02335, EC 2.4.1.16). Catalysed by chitin synthase: PGTG_02527, PGTG_03325, PGTG_04483, PGTG_08730, PGTG_09939, PGTG_10666, PGTG_14920, PGTG_17815, PGTG_20839, PGTG_21586.
- Chitin => N-Acetyl-D-glucosamine. Chitin + H2O <=> N-Acetyl-D-glucosamine + Chitin (R01206, EC 3.2.1.14). Catalysed by chitinase: PGTG_02094, PGTG_02187, PGTG_03208, PGTG_04152, PGTG_05680, PGTG_05703, PGTG_05714, PGTG_07009, PGTG_08849, PGTG_10168, PGTG_10407, PGTG_15122, PGTG_15572, PGTG_15914, PGTG_18387, PGTG_18437.
- D-Glucosamine => D-Glucosamine 6-phosphate. ATP + D-Glucosamine <=> ADP + D-Glucosamine 6-phosphate (R01961, EC 2.7.1.1). Catalysed by hexokinase: PGTG_17913, PGTG_18333, PGTG_20026, PGTG_21618, PGTG_21621.
- Chitin => Chitosan. Chitin + n H2O <=> Chitosan + n Acetate (R02333, EC 3.5.1.41). Catalysed by chitin deacetylase: PGTG_07101, PGTG_11773, PGTG_21468.
- Chitin => Chitobiose. Chitin + H2O <=> Chitobiose + Chitin (R02334, EC 3.2.1.14). Catalysed by chitinase: PGTG_02094, PGTG_02187, PGTG_03208, PGTG_04152, PGTG_05680, PGTG_05703, PGTG_05714, PGTG_07009, PGTG_08849, PGTG_10168, PGTG_10407, PGTG_15122, PGTG_15572, PGTG_15914, PGTG_18387, PGTG_18437.
- Chitobiose => N-Acetyl-D-glucosamine. Chitobiose + H2O <=> 2 N-Acetyl-D-glucosamine (R00022, EC 3.2.1.52). Catalysed by hexosaminidase: PGTG_17123.
- alpha-D-Glucose 6-phosphate <=> beta-D-Fructose 6-phosphate (R02740, EC 5.3.1.9). Catalysed by glucose-6-phosphate isomerase: PGTG_07534.
- alpha-D-Glucose 6-phosphate <=> D-Fructose 6-phosphate (R13199, EC 5.3.1.9). Catalysed by glucose-6-phosphate isomerase: PGTG_07534.
- D-Fructose => D-Fructose 6-phosphate. ATP + D-Fructose <=> ADP + D-Fructose 6-phosphate (R00760, EC 2.7.1.1). Catalysed by hexokinase: PGTG_17913, PGTG_18333, PGTG_20026, PGTG_21618, PGTG_21621.

Modules complete in this genome:
- UDP-Glc biosynthesis, Glc => UDP-Glc (M00549)
- UDP-Gal biosynthesis, Gal => UDP-Gal (M00554)
- UDP-GlcNAc biosynthesis, eukaryotes, Fru-6P => UDP-GlcNAc (M00892)
- UDP-Galf biosynthesis, UDP-Glc => UDP-Galf (M01004)
- GDP-Man biosynthesis, Man => GDP-Man (M01015)
- GDP-Man biosynthesis, Fru-6P => GDP-Man (M01000)
